Hexose metabolism in Parasedimentitalea marina

Class: Carbohydrate metabolism. Proteins placed by automatic annotation (unreviewed entries).

Member: aldose 1-epimerase (EC 5.1.3.3). Genes: EBB79_03900 (A0A3T0MZC2)
  alpha-D-glucose = beta-D-glucose [RHEA:10264]
